One subsystem of Oscillatoria_sp__PCC_6506__Oscillatoria_sp__PCC_9029_net_KBase_model (jackmeersman/ComputationalBiologyResearch), a genome-scale metabolic model of Kamptonema sp. PCC 6506: 53 reactions and 55 genes.
The model file names no subsystems; reactions are grouped by the subsystem or pathway that their identifiers have in BiGG, VMH, KEGG or MetaCyc, so a group may be only a fragment of its pathway.

1. Uroporphyrinogen I carboxy-lyase, EC 4.1.1.37
   4 H+ + UroporphyrinogenI <=> 4 CO2 + CoproporphyrinogenI  (cytosol_0)
   Genes: kb|g.595.peg.2113

2. S-Adenosyl-L-methionine:precorrin-4 C20-methyltransferase, EC 2.1.1.130
   S-Adenosyl-L-methionine + Precorrin 2 <=> S-Adenosyl-homocysteine + H+ + Precorrin 3A  (cytosol_0)
   Genes: kb|g.595.peg.2245

3. cobalt-precorrin-4 methyltransferase, EC 2.1.1.133
   S-Adenosyl-L-methionine + Cobalt-precorrin 4 <=> S-Adenosyl-homocysteine + H+ + Cobalt-precorrin 5  (cytosol_0)
   Genes: kb|g.595.peg.2952

4. S Adenosyl L methionine 1 precorrin 6Y C5 15 methyltransferase C 12 decarboxylating, EC 2.1.1.132
   2 S-Adenosyl-L-methionine + Precorrin 6B <=> CO2 + 2 S-Adenosyl-homocysteine + 2 H+ + Precorrin 8  (cytosol_0)
   Genes: ((kb|g.595.peg.725 or kb|g.595.peg.1211 or kb|g.595.peg.228)) or ((kb|g.595.peg.725 or kb|g.595.peg.1211))

5. S-adenosyl-L-methionine:precorrin-4 C11 methyltransferase, EC 2.1.1.133
   S-Adenosyl-L-methionine + Precorrin 4 <=> S-Adenosyl-homocysteine + H+ + Precorrin 5  (cytosol_0)
   Genes: kb|g.595.peg.2952

6. S adenosyl L methionine cobalt precorrin 5B C1 methyltransferase, EC 2.1.1.195
   S-Adenosyl-L-methionine + Cobalt-precorrin 5B <=> S-Adenosyl-homocysteine + H+ + Cobalt-precorrin 6  (cytosol_0)
   Genes: kb|g.595.peg.6193

7. S-Adenosyl-L-methionine:precorrin-3B C17-methyltransferase, EC 2.1.1.131
   S-Adenosyl-L-methionine + Precorrin 3B <=> S-Adenosyl-homocysteine + 2 H+ + Precorrin 4  (cytosol_0)
   Genes: kb|g.595.peg.3793 or kb|g.595.peg.3542

8. precorrin-3B C17-methyltransferase, EC 2.1.1.131
   S-Adenosyl-L-methionine + Cobalt-precorrin 3 <=> S-Adenosyl-homocysteine + Cobalt-precorrin 4  (cytosol_0)
   Genes: kb|g.595.peg.3793 or kb|g.595.peg.3542

9. S adenosyl L methionine precorrin 7 C15 methyltransferase C 12 decarboxylating, EC 2.1.1.196
   S-Adenosyl-L-methionine + Cobalt-precorrin 7 <=> CO2 + S-Adenosyl-homocysteine + Cobalt-precorrin 8  (cytosol_0)
   Genes: kb|g.595.peg.725 or kb|g.595.peg.228 or kb|g.595.peg.1211

10. rxn07588, EC 2.1.1.-, 2.1.1.132
   S-Adenosyl-L-methionine + Cobalt-precorrin 6B <=> S-Adenosyl-homocysteine + H+ + Cobalt-precorrin 7  (cytosol_0)
   Genes: kb|g.595.peg.1211 or kb|g.595.peg.725

11. S adenosyl L methionine magnesium protoporphyrin IX O methyltransferase, EC 2.1.1.11
   S-Adenosyl-L-methionine + Mg-protoporphyrin IX <=> S-Adenosyl-homocysteine + Mg-Protoporphyrin IX 13-monomethyl ester  (cytosol_0)
   Genes: kb|g.595.peg.3745

12. magnesium protoporphyrin IX 13 monomethyl ester NADPH oxygen oxidoreductase hydroxylating, EC 1.14.13.81
   NADPH + O2 + H+ + Mg-Protoporphyrin IX 13-monomethyl ester <=> H2O + NADP + 13(1)-Hydroxy-Mg-protoporphyrin IX 13-monomethyl ester  (cytosol_0)
   Genes: kb|g.595.peg.1663 or kb|g.595.peg.5802

13. magnesium protoporphyrin IX 13 monomethyl ester NADPH oxygen oxidoreductase hydroxylating, EC 1.14.13.81
   NADPH + O2 + H+ + 13(1)-Hydroxy-Mg-protoporphyrin IX 13-monomethyl ester <=> 2 H2O + NADP + 13(1)-Oxo-Mg-protoporphyrin IX 13-monomethyl ester  (cytosol_0)
   Genes: kb|g.595.peg.1663 or kb|g.595.peg.5802

14. magnesium protoporphyrin IX 13 monomethyl ester NADPH oxygen oxidoreductase hydroxylating, EC 1.14.13.81
   NADPH + O2 + 13(1)-Oxo-Mg-protoporphyrin IX 13-monomethyl ester <=> 2 H2O + NADP + Divinylprotochlorophyllide  (cytosol_0)
   Genes: kb|g.595.peg.1663 or kb|g.595.peg.5802

15. chlorophyllide-a:NADP+ 7,8-oxidoreductase, EC 1.3.1.33
   NADP + Divinyl chlorophyllide a <=> NADPH + H+ + Divinylprotochlorophyllide  (cytosol_0)
   Genes: kb|g.595.peg.5374

16. precorrin-8X methylmutase, EC 5.4.1.2, 5.4.99.60
   2 H+ + Cobalt-precorrin 8 <=> Cobyrinate  (cytosol_0)
   Genes: ((kb|g.595.peg.1053 or kb|g.595.peg.18)) or ((kb|g.595.peg.4929))

17. cobyrinate L glutamine amido ligase ADP forming, EC 6.3.5.11
   2 H2O + 2 ATP + 2 L-Glutamine + Cobyrinate <=> 2 ADP + 2 Phosphate + 2 L-Glutamate + 2 H+ + Cob(II)yrinate diamide  (cytosol_0)
   Genes: kb|g.595.peg.2888 or kb|g.595.peg.35 or kb|g.595.peg.2278

18. L-Glutamate:tRNA(Glu) ligase (AMP-forming), EC 6.1.1.17, 6.1.1.24
   ATP + L-Glutamate + tRNA-Glu => PPi + AMP + H+ + L-Glutamyl-tRNA-Glu  (cytosol_0)
   Genes: kb|g.595.peg.3610

19. L glutamate semialdehyde NADP oxidoreductaseL glutamyl tRNAGlu forming, EC 1.2.1.70
   NADPH + H+ + L-Glutamyl-tRNA-Glu <=> NADP + L-Glutamate1-semialdehyde + tRNA-Glu  (cytosol_0)
   Genes: kb|g.595.peg.2490

20. (S)-4-Amino-5-oxopentanoate 4,5-aminomutase, EC 5.4.3.8
   5-Aminolevulinate <=> L-Glutamate1-semialdehyde  (cytosol_0)
   Genes: kb|g.595.peg.4454

21. adenosylcobyric acid synthase (glutamine-hydrolysing), EC 6.3.5.10
   4 H2O + 4 ATP + 4 L-Glutamine + Adenosyl cobyrinate diamide <=> 4 ADP + 4 Phosphate + 4 L-Glutamate + 4 H+ + Adenosylcobyric acid  (cytosol_0)
   Genes: kb|g.595.peg.2769

22. adenosylcobyric acid:(R)-1-aminopropan-2-yl phosphate ligase, EC 6.3.1.10
   ATP + (R)-1-Aminopropan-2-yl phosphate + Adenosylcobyric acid <=> ADP + Phosphate + H+ + Adenosyl cobinamide phosphate  (cytosol_0)
   Genes: kb|g.595.peg.1693

23. Adenosyl cobinamide kinase, EC 2.7.1.156
   ATP + Adenosyl cobinamide <=> ADP + H+ + Adenosyl cobinamide phosphate  (cytosol_0)
   Genes: kb|g.595.peg.3121

24. Adenosyl cobinamide phosphate guanyltransferase, EC 2.7.7.62
   GTP + Adenosyl cobinamide phosphate <=> PPi + H+ + Adenosylcobinamide-GDP  (cytosol_0)
   Genes: kb|g.595.peg.3121

25. Adenosylcobalamin 5'-phosphate synthase, EC 2.7.8.26
   alpha-Ribazole + Adenosylcobinamide-GDP <=> H+ + GMP + Calomide  (cytosol_0)
   Genes: kb|g.595.peg.4419

26. rxn04413, EC 2.7.1.156
   GTP + Adenosyl cobinamide <=> GDP + H+ + Adenosyl cobinamide phosphate  (cytosol_0)
   Genes: kb|g.595.peg.3121

27. adenosylcobyric acid:(R)-1-aminopropan-2-ol ligase (ADP-forming), EC 6.3.1.10
   ATP + 1-Aminopropan-2-ol + Adenosylcobyric acid <=> ADP + Phosphate + H+ + Adenosyl cobinamide  (cytosol_0)
   Genes: kb|g.595.peg.1693

28. ATP:cobinamide Cobeta-adenosyltransferase, EC 2.5.1.17
   ATP + H+ + Cobinamide <=> Triphosphate + Adenosyl cobinamide  (cytosol_0)
   Genes: kb|g.595.peg.981 or kb|g.595.peg.3595 or kb|g.595.peg.2080

29. ATP:cob(I)yrinic acid-a,c-diamide Cobeta-adenosyltransferase, EC 2.5.1.17
   ATP + H+ + Cob(I)yrinate diamide <=> Triphosphate + Adenosyl cobyrinate diamide  (cytosol_0)
   Genes: kb|g.595.peg.3595 or kb|g.595.peg.2080 or kb|g.595.peg.981

30. precorrin-6A reductase, EC 1.3.1.54
   NADPH + H+ + Cobalt-precorrin 6 <=> NADP + Cobalt-precorrin 6B  (cytosol_0)
   Genes: kb|g.595.peg.1329

31. Precorrin 8X 11,12-methylmutase, EC 5.4.1.2, 5.4.99.61
   3 H+ + Precorrin 8 <=> Hydrogenobyrinate  (cytosol_0)
   Genes: ((kb|g.595.peg.1053 or kb|g.595.peg.18)) or ((kb|g.595.peg.4929))

32. cobalt precorrin 5A acylhydrolase, EC 3.7.1.12
   H2O + Cobalt-precorrin 5 <=> Acetaldehyde + Cobalt-precorrin 5B  (cytosol_0)
   Genes: kb|g.595.peg.3542 or kb|g.595.peg.3793

33. 5 aminolevulinate hydro lyase adding 5 aminolevulinate and cyclizing porphobilinogen forming, EC 4.2.1.24
   2 5-Aminolevulinate => 2 H2O + H+ + Porphobilinogen  (cytosol_0)
   Genes: kb|g.595.peg.3895 or kb|g.595.peg.3222 or kb|g.595.peg.3103

34. porphobilinogen 4 2 carboxyethyl 3 carboxymethylpyrrol 2 ylmethyltransferase hydrolysing, EC 2.5.1.61, 4.3.1.8
   H2O + 4 Porphobilinogen => 4 NH3 + Hydroxymethylbilane  (cytosol_0)
   Genes: kb|g.595.peg.2277

35. Hydroxymethylbilane hydro-lyase(cyclizing), EC 4.2.1.75
   Hydroxymethylbilane <=> H2O + UroporphyrinogenIII  (cytosol_0)
   Genes: kb|g.595.peg.2737

36. Uroporphyrinogen-III carboxy-lyase, EC 4.1.1.37
   4 H+ + UroporphyrinogenIII <=> 4 CO2 + CoproporphyrinogenIII  (cytosol_0)
   Genes: kb|g.595.peg.2113

37. coproporphyrinogen III S adenosyl L methionine oxidoreductasedecarboxylating, EC 1.3.98.3, 1.3.99.22
   2 S-Adenosyl-L-methionine + CoproporphyrinogenIII <=> 2 CO2 + 2 L-Methionine + ProtoporphyrinogenIX + 2 5'-Deoxyadenosine  (cytosol_0)
   Genes: kb|g.595.peg.1966

38. Coproporphyrinogen:oxygen oxidoreductase(decarboxylating), EC 1.3.3.3
   O2 + 2 H+ + CoproporphyrinogenIII <=> 2 H2O + 2 CO2 + ProtoporphyrinogenIX  (cytosol_0)
   Genes: ((kb|g.595.peg.2953)) or ((kb|g.595.peg.2867))

39. Protoporphyrinogen-IX:oxygen oxidoreductase, EC 1.3.3.4
   3 O2 + 2 ProtoporphyrinogenIX => 2 Protoporphyrin + 6 H2O  (cytosol_0)
   Genes: unknown gene

40. Magnesium protoporphyrin IX chelatase, EC 6.6.1.1
   H2O + ATP + Mg + Protoporphyrin <=> ADP + Phosphate + 3 H+ + Mg-protoporphyrin IX  (cytosol_0)
   Genes: ((kb|g.595.peg.688)) or ((kb|g.595.peg.5555 or kb|g.595.peg.898)) or ((kb|g.595.peg.4035 or kb|g.595.peg.4962))

41. protoheme ferro lyase protoporphyrin forming, EC 4.99.1.1
   Protoporphyrin + Fe2+ <=> Heme + 2 H+  (cytosol_0)
   Genes: kb|g.595.peg.817

42. protoheme IX farnesyltransferase, EC 2.5.1.-
   H2O + Heme + Farnesyldiphosphate <=> PPi + H+ + hemeO  (cytosol_0)
   Genes: kb|g.595.peg.936

43. L-threonine-O-3-phosphate carboxy-lyase, EC 4.1.1.81
   H+ + L-Threonine phosphate => CO2 + (R)-1-Aminopropan-2-yl phosphate  (cytosol_0)
   Genes: kb|g.595.peg.414

44. Fe(II):oxygen oxidoreductase, EC 1.16.3.1
   O2 + 4 H+ + 4 Fe2+ <=> 2 H2O + 4 fe3  (cytosol_0)
   Genes: kb|g.595.peg.4028 or kb|g.595.peg.4574

45. Nicotinate nucleotide dimethylbenzimidazole phospho D ribosyltransferase, EC 2.4.2.21
   Nicotinate ribonucleotide + Dimethylbenzimidazole <=> H+ + Niacin + alpha-Ribazole 5'-phosphate  (cytosol_0)
   Genes: kb|g.595.peg.3955

46. alpha-ribazole 5-phosphate phosphatase, EC 3.1.3.73
   H2O + alpha-Ribazole 5'-phosphate => Phosphate + alpha-Ribazole  (cytosol_0)
   Genes: kb|g.595.peg.4663

47. precorrin-6Y:NADP+ oxidoreductase, EC 1.3.1.54
   NADP + Precorrin 6B <=> NADPH + H+ + Precorrin 6A  (cytosol_0)
   Genes: kb|g.595.peg.1329

48. S-Adenosyl-L-methionine:uroporphyrin-III C-methyltransferase, EC 1.3.1.76
   NAD + Precorrin 2 => Sirohydrochlorin + NADH + 2 H+  (cytosol_0)
   Genes: unknown gene

49. sirohydrochlorin cobalt-lyase, EC 4.99.1.3
   Co2+ + Sirohydrochlorin <=> 2 H+ + Cobalt-precorrin 2  (cytosol_0)
   Genes: kb|g.595.peg.559

50. S-Adenosyl-L-methionine:uroporphyrin-III C-methyltransferase, EC 4.99.1.4
   Fe2+ + Sirohydrochlorin => 2 H+ + Siroheme  (cytosol_0)
   Genes: unknown gene

51. ATP dependent ferredoxin protochlorophyllide a 7 8 oxidoreductase, EC 1.18.-.-, 1.3.7.7
   H2O + ATP + H+ + Protochlorophyllide <=> ADP + Phosphate + Chlorophyllide  (cytosol_0)
   Genes: ((kb|g.595.peg.860)) or ((kb|g.595.peg.3261)) or ((kb|g.595.peg.6136))

52. chlorophyllide-a:phytyl-diphosphate phytyltransferase, EC 2.5.1.62
   H+ + Chlorophyllide + Phytyl diphosphate <=> PPi + Chlorophyll a  (cytosol_0)
   Genes: kb|g.595.peg.3306

53. Chlorophyllide-a:NADP+ 7,8-oxidoreductase, EC 1.3.1.33
   NADP + Chlorophyllide <=> NADPH + H+ + Protochlorophyllide  (cytosol_0)
   Genes: kb|g.595.peg.5374

Genes: kb|g.595.peg.688, kb|g.595.peg.5555, kb|g.595.peg.898, kb|g.595.peg.4035, kb|g.595.peg.4962, kb|g.595.peg.2113, kb|g.595.peg.860, kb|g.595.peg.3261, kb|g.595.peg.6136, kb|g.595.peg.2952, kb|g.595.peg.1693, kb|g.595.peg.2245, kb|g.595.peg.2277, kb|g.595.peg.2737, kb|g.595.peg.3595, kb|g.595.peg.2080, kb|g.595.peg.981, kb|g.595.peg.3306, kb|g.595.peg.3610, kb|g.595.peg.3895, kb|g.595.peg.3222, kb|g.595.peg.3103, kb|g.595.peg.414, kb|g.595.peg.3121, kb|g.595.peg.4454, kb|g.595.peg.2769, kb|g.595.peg.5374, kb|g.595.peg.1053, kb|g.595.peg.18, kb|g.595.peg.4929, kb|g.595.peg.1663, kb|g.595.peg.5802, kb|g.595.peg.1966, kb|g.595.peg.936, kb|g.595.peg.3542, kb|g.595.peg.3793, kb|g.595.peg.725, kb|g.595.peg.1211, kb|g.595.peg.228, kb|g.595.peg.559, kb|g.595.peg.6193, kb|g.595.peg.4663, kb|g.595.peg.2953, kb|g.595.peg.2867, kb|g.595.peg.4419, kb|g.595.peg.2888, kb|g.595.peg.35, kb|g.595.peg.2278, kb|g.595.peg.4028, kb|g.595.peg.4574, kb|g.595.peg.3955, kb|g.595.peg.1329, kb|g.595.peg.2490, kb|g.595.peg.817, kb|g.595.peg.3745

Subsystem: Porphyrin and chlorophyll metabolism